Organism: Robbsia andropogonis. Proteins placed by automatic annotation (unreviewed entries).

Sub-pathway: CMP-3-deoxy-D-manno-octulosonate from 3-deoxy-D-manno-octulosonate and CTP
Step 1 of 1: 3-deoxy-manno-octulosonate cytidylyltransferase (EC 2.7.7.38). Genes: kdsB (WM40_13915, A0A0F5JZ21)
  3-deoxy-alpha-D-manno-oct-2-ulosonate + CTP = CMP-3-deoxy-beta-D-manno-octulosonate + diphosphate [RHEA:23448]

Pathway: CMP-3-deoxy-D-manno-octulosonate biosynthesis (nucleotide-sugar biosynthesis) in Robbsia andropogonis.
